A KEGG organism pathway
Organism: Lolium perenne (perennial ryegrass) (Eukaryotes > Plants > Monocots > Grass family)
The steps and any description are KEGG's general ones. This genome's genes are matched to them by orthology.

[Reaction sequence 1]
(1) Sulfate <=> Adenylyl sulfate. ATP + Sulfate <=> Diphosphate + Adenylyl sulfate (R00529, EC 2.7.7.4). Catalysed by 3'-phosphoadenosine 5'-phosphosulfate synthase: 127292915, 127330952.
(2) Adenylyl sulfate => Sulfite. AMP + Sulfite + Glutathione disulfide <=> Adenylyl sulfate + 2 Glutathione (R05717, EC 1.8.4.9). Catalysed by adenylyl-sulfate reductase (glutathione): 127333356.
(3) Sulfite <=> Hydrogen sulfide. Hydrogen sulfide + 6 Oxidized ferredoxin + 3 H2O <=> Sulfite + 6 Reduced ferredoxin + 6 H+ (R00859, EC 1.8.7.1). Catalysed by sulfite reductase (ferredoxin): 127327272.

[Reaction sequence 2]
(1) L-Serine => O-Acetyl-L-serine. L-Serine + Acetyl-CoA <=> O-Acetyl-L-serine + CoA (R00586, EC 2.3.1.30). Catalysed by serine O-acetyltransferase: 127297107, 127297164, 127317042, 127325883, 127343630.
(2) O-Acetyl-L-serine + Hydrogen sulfide => L-Cysteine. O-Acetyl-L-serine + Hydrogen sulfide <=> L-Cysteine + Acetate (R00897, EC 2.5.1.47). Catalysed by cysteine synthase: 127296483, 127298498, 127300823, 127307787, 127311269, 127313204, 127334818, 127341429; L-3-cyanoalanine synthase/ cysteine synthase: 127297363, 127300391.

[Further reactions]
Adenylyl sulfate => 3'-Phosphoadenylyl sulfate. ATP + Adenylyl sulfate <=> ADP + 3'-Phosphoadenylyl sulfate (R00509, EC 2.7.1.25). Catalysed by adenylylsulfate kinase: 127295366, 127296632, 127332961; 3'-phosphoadenosine 5'-phosphosulfate synthase: 127292915, 127330952.
Sulfate <=> Adenylyl sulfate. ADP + Sulfate <=> Orthophosphate + Adenylyl sulfate (R00530, EC 2.7.7.5). Catalysed by sulfate adenylyltransferase (ADP) / adenylylsulfatase: 127335746, 127335747.
Adenylyl sulfate => Sulfate. Adenylyl sulfate + H2O <=> AMP + Sulfate (R00531, EC 3.6.2.1). Catalysed by sulfate adenylyltransferase (ADP) / adenylylsulfatase: 127335746, 127335747.
3'-Phosphoadenylyl sulfate => Adenylyl sulfate. 3'-Phosphoadenylyl sulfate + H2O <=> Adenylyl sulfate + Orthophosphate (R00508, EC 3.1.3.7). Catalysed by 3'(2'), 5'-bisphosphate nucleotidase: 127299104, 127305489, 127333100; 3'(2'), 5'-bisphosphate nucleotidase / inositol polyphosphate 1-phosphatase: 127299634.
Sulfite => Sulfate. Sulfite + Oxygen + H2O <=> Sulfate + Hydrogen peroxide (R00533, EC 1.8.3.1). Catalysed by sulfite oxidase: 127316616.
O-Succinyl-L-homoserine + Hydrogen sulfide => Succinate + L-Homocysteine. O-Succinyl-L-homoserine + Hydrogen sulfide <=> L-Homocysteine + Succinate (R01288, EC 2.5.1.48). Catalysed by cystathionine gamma-synthase: 127329376, 127332281, 127335962.
S-Sulfanylglutathione => Sulfite. S-Sulfanylglutathione + Oxygen + H2O <=> Glutathione + Sulfite (R08678, EC 1.13.11.18). Catalysed by sulfur dioxygenase: 127343242.
Methanethiol => Hydrogen sulfide. Methanethiol + Oxygen + H2O <=> Hydrogen sulfide + Formaldehyde + Hydrogen peroxide (R01851, EC 1.8.3.4). Catalysed by methanethiol oxidase: 127345336.
Thiosulfate => Sulfite. Thiosulfate + Cyanide ion <=> Sulfite + Thiocyanate (R01931, EC 2.8.1.1). Catalysed by thiosulfate/3-mercaptopyruvate sulfurtransferase: 127298730, 127307909.

This pathway is Sulfur metabolism - Lolium perenne (perennial ryegrass).
KEGG pathway lper00920
Class: Metabolism > Energy metabolism

[Modules complete in this genome]
Cysteine biosynthesis, serine => cysteine (M00021)
Assimilatory sulfate reduction, plants, sulfate => H2S (M00987)
